# Amino acid metabolism > biosynthesis > glutamate family > histidine > histidinol-phosphate phosphatase

Organism: Coffea canephora
Source: MapMan bin assignment (PLAZA 5.0)

Genes assigned to this bin (1):
- Cc02_g17240

Identifier: 4.1.1.2.8
Parent bin: Amino acid metabolism > biosynthesis > glutamate family > histidine
